# Steroid degradation - Mycobacteroides stephanolepidis
KEGG pathway mste00984
Organism: Mycobacteroides stephanolepidis (Prokaryotes > Bacteria > Actinomycetota > Mycobacteroides)
Genes are placed on KEGG's reference pathway by orthology. The organism may not use every step.
Class: Metabolism > Xenobiotics biodegradation and metabolism

[Reactions]
- Cholesterol => Cholest-4-en-3-one. Cholesterol + Oxygen <=> Cholest-4-en-3-one + Hydrogen peroxide (R01459, EC 1.1.3.6). Catalysed by cholesterol oxidase: MSTE_01200, MSTE_03868.
- Cholest-4-en-3-one => Delta4-Dafachronic acid. Cholest-4-en-3-one + 6 Reduced ferredoxin + 6 H+ + 3 Oxygen <=> Delta4-Dafachronic acid + 6 Oxidized ferredoxin + 4 H2O (R11357, EC 1.14.15.29). Catalysed by cholest-4-en-3-one 26-monooxygenase: MSTE_00101, MSTE_00570, MSTE_00572, MSTE_01177.
- Androstenedione => Androsta-1,4-diene-3,17-dione. Androstenedione + Acceptor <=> Androsta-1,4-diene-3,17-dione + Reduced acceptor (R09884, EC 1.3.99.4). Catalysed by 3-oxosteroid 1-dehydrogenase: MSTE_00581.
- Androsta-1,4-diene-3,17-dione => 9alpha-Hydroxyandrosta-1,4-diene-3,17-dione. Androsta-1,4-diene-3,17-dione + 2 Reduced ferredoxin + 2 H+ + Oxygen <=> 9alpha-Hydroxyandrosta-1,4-diene-3,17-dione + 2 Oxidized ferredoxin + H2O (R09860, EC 1.14.15.30). Catalysed by 3-ketosteroid 9alpha-monooxygenase subunit A: MSTE_00075, MSTE_03759, MSTE_04349; 3-ketosteroid 9alpha-monooxygenase subunit B: MSTE_00540, MSTE_04090, MSTE_04547.
- 3-Hydroxy-9,10-secoandrosta-1,3,5(10)-triene-9,17-dione => 3,4-Dihydroxy-9,10-secoandrosta-1,3,5(10)-triene-9,17-dione. 3-Hydroxy-9,10-secoandrosta-1,3,5(10)-triene-9,17-dione + Reduced FMN + Oxygen <=> 3,4-Dihydroxy-9,10-secoandrosta-1,3,5(10)-triene-9,17-dione + FMN + H2O (R09819, EC 1.14.14.12). Catalysed by 3-hydroxy-9,10-secoandrosta-1,3,5(10)-triene-9,17-dione monooxygenase: MSTE_00273, MSTE_00541; 3-hydroxy-9,10-secoandrosta-1,3,5(10)-triene-9,17-dione monooxygenase reductase component: MSTE_00543.
- 3,4-Dihydroxy-9,10-secoandrosta-1,3,5(10)-triene-9,17-dione => 3-Hydroxy-5,9,17-trioxo-4,5:9,10-disecoandrosta-1(10),2-dien-4-oate. 3,4-Dihydroxy-9,10-secoandrosta-1,3,5(10)-triene-9,17-dione + Oxygen <=> 3-Hydroxy-5,9,17-trioxo-4,5:9,10-disecoandrosta-1(10),2-dien-4-oate (R04597, EC 1.13.11.25). Catalysed by 3,4-dihydroxy-9,10-secoandrosta-1,3,5(10)-triene-9,17-dione 4,5-dioxygenase: hsaC (MSTE_00542).
- 3-[(3aS,4S,7aS)-7a-Methyl-1,5-dioxo-octahydro-1H-inden-4-yl]propanoate => 3-[(3aS,4S,7aS)-7a-Methyl-1,5-dioxo-octahydro-1H-inden-4-yl]propanoyl-CoA. ATP + 3-[(3aS,4S,7aS)-7a-Methyl-1,5-dioxo-octahydro-1H-inden-4-yl]propanoate + CoA <=> AMP + Diphosphate + 3-[(3aS,4S,7aS)-7a-Methyl-1,5-dioxo-octahydro-1H-inden-4-yl]propanoyl-CoA (R10769, EC 6.2.1.41). Catalysed by HIP---CoA ligase: MSTE_00554.
- 3-[(3aS,4S,7aS)-7a-Methyl-1,5-dioxo-octahydro-1H-inden-4-yl]propanoyl-CoA <=> 3-[(3aS,4S,5R,7aS)-5-Hydroxy-7a-methyl-1-oxooctahydro-1H-inden-4-yl]propanoyl-CoA (R13475, EC 1.1.-.-). Catalysed by hydroxylacyl dehydrogenase: MSTE_00556.
- 3-[(3aS,4S,5R,7aS)-5-Hydroxy-7a-methyl-1-oxooctahydro-1H-inden-4-yl]propanoyl-CoA => (2E)-3-[(3aS,4S,5R,7aS)-5-Hydroxy-7a-methyl-1-oxooctahydro-1H-inden-4-yl]prop-2-enoyl-CoA. 3-[(3aS,4S,5R,7aS)-5-Hydroxy-7a-methyl-1-oxooctahydro-1H-inden-4-yl]propanoyl-CoA + Acceptor <=> (2E)-3-[(3aS,4S,5R,7aS)-5-Hydroxy-7a-methyl-1-oxooctahydro-1H-inden-4-yl]prop-2-enoyl-CoA + Reduced acceptor (R13476, EC 1.3.99.-). Catalysed by 5OH-HIP-CoA dehydrogenase: MSTE_00551; 5OH-HIP-CoA dehydrogenase: MSTE_00555.
- (2E)-3-[(3aS,4S,5R,7aS)-5-Hydroxy-7a-methyl-1-oxooctahydro-1H-inden-4-yl]prop-2-enoyl-CoA => 3-[(3aS,4S,5R,7aS)-5-Hydroxy-7a-methyl-1-oxooctahydro-1H-inden-4-yl]-3-hydroxypropanoyl-CoA. (2E)-3-[(3aS,4S,5R,7aS)-5-Hydroxy-7a-methyl-1-oxooctahydro-1H-inden-4-yl]prop-2-enoyl-CoA + H2O <=> 3-[(3aS,4S,5R,7aS)-5-Hydroxy-7a-methyl-1-oxooctahydro-1H-inden-4-yl]-3-hydroxypropanoyl-CoA (R13477, EC 4.2.1.-). Catalysed by enoyl-CoA hydratase: MSTE_04774.
- 3-[(3aS,4S,5R,7aS)-5-Hydroxy-7a-methyl-1-oxooctahydro-1H-inden-4-yl]-3-hydroxypropanoyl-CoA <=> 3-[(3aS,4S,5R,7aS)-5-Hydroxy-7a-methyl-1-oxooctahydro-1H-inden-4-yl]-3-oxopropanoyl-CoA (R13478). Catalysed by 3-hydroxyl acyl-CoA dehydrogenase: MSTE_00567.
- 3-[(3aS,4S,5R,7aS)-5-Hydroxy-7a-methyl-1-oxooctahydro-1H-inden-4-yl]-3-oxopropanoyl-CoA => Acetyl-CoA + (3aS,4S,5R,7aS)-5-Hydroxy-7a-methyl-1-oxooctahydro-1H-indene-4-carboxyl-CoA. 3-[(3aS,4S,5R,7aS)-5-Hydroxy-7a-methyl-1-oxooctahydro-1H-inden-4-yl]-3-oxopropanoyl-CoA + CoA <=> (3aS,4S,5R,7aS)-5-Hydroxy-7a-methyl-1-oxooctahydro-1H-indene-4-carboxyl-CoA + Acetyl-CoA (R13479, EC 2.3.1.16). Catalysed by acetyl-CoA acyltransferase: MSTE_00339, MSTE_00558, MSTE_00571, MSTE_00944, MSTE_01785, MSTE_03485, MSTE_03523.
- (3aS,4S,5R,7aS)-5-Hydroxy-7a-methyl-1-oxooctahydro-1H-indene-4-carboxyl-CoA <=> (7aS)-7a-Methyl-1,5-dioxo-2,3,5,6,7,7a-hexahydro-1H-indene-4-carboxyl-CoA (R13480). Catalysed by hydroxylacyl dehydrogenase: MSTE_00556; acyl-CoA dehydrogenase: MSTE_00562.
- (7aS)-7a-Methyl-1,5-dioxo-2,3,5,6,7,7a-hexahydro-1H-indene-4-carboxyl-CoA => (3R)-2-(2-carboxyethyl)-3-methyl-6-oxocyclohex-1-ene-1-carboxyl-CoA. (7aS)-7a-Methyl-1,5-dioxo-2,3,5,6,7,7a-hexahydro-1H-indene-4-carboxyl-CoA + H2O <=> (3R)-2-(2-carboxyethyl)-3-methyl-6-oxocyclohex-1-ene-1-carboxyl-CoA (R13481, EC 4.1.-.-). Catalysed by HIEC-CoA hydrolase: MSTE_00565.
- (3R)-2-(2-carboxyethyl)-3-methyl-6-oxocyclohex-1-ene-1-carboxyl-CoA => 9-Carboxy-6-methyl-3,7-dioxononanoyl-CoA. (3R)-2-(2-carboxyethyl)-3-methyl-6-oxocyclohex-1-ene-1-carboxyl-CoA + H2O <=> 9-Carboxy-6-methyl-3,7-dioxononanoyl-CoA (R13482, EC 4.1.-.-). Catalysed by COCHEA-CoA hydrolase alpha subunit: MSTE_00564; COCHEA-CoA hydrolase beta subunit: MSTE_00563.
- 9-Carboxy-6-methyl-3,7-dioxononanoyl-CoA => Acetyl-CoA + 7-Carboxy-4-methyl-5-oxoheptanoyl-CoA. 9-Carboxy-6-methyl-3,7-dioxononanoyl-CoA + CoA <=> 7-Carboxy-4-methyl-5-oxoheptanoyl-CoA + Acetyl-CoA (R13483, EC 2.3.1.16). Catalysed by acetyl-CoA acyltransferase: MSTE_00339, MSTE_00558, MSTE_00571, MSTE_00944, MSTE_01785, MSTE_03485, MSTE_03523.
- 7-Carboxy-4-methyl-5-oxoheptanoyl-CoA => (2E)-7-Carboxy-4-methyl-5-oxohept-2-enoyl-CoA. 7-Carboxy-4-methyl-5-oxoheptanoyl-CoA + Acceptor <=> (2E)-7-Carboxy-4-methyl-5-oxohept-2-enoyl-CoA + Reduced acceptor (R13484, EC 1.3.99.-). Catalysed by acyl-CoA dehydrogenase: MSTE_00553; acyl-CoA dehydrogenase: MSTE_00552.
- Delta4-Dafachronic acid => (25S)-3-Oxocholest-4-en-26-oyl-CoA. ATP + Delta4-Dafachronic acid + CoA <=> AMP + Diphosphate + (25S)-3-Oxocholest-4-en-26-oyl-CoA (R10770, EC 6.2.1.42). Catalysed by 3-oxocholest-4-en-26-oate---CoA ligase: MSTE_04338.
- (25S)-3-Oxocholest-4-en-26-oyl-CoA => 3-Oxocholest-4,24-dien-26-oyl-CoA. (25S)-3-Oxocholest-4-en-26-oyl-CoA + Acceptor <=> 3-Oxocholest-4,24-dien-26-oyl-CoA + Reduced acceptor (R13463, EC 1.3.99.-). Catalysed by 3-oxocholest-4-en-26-oyl-CoA dehydrogenase alpha subunit: MSTE_04333; 3-oxocholest-4-en-26-oyl-CoA dehydrogenase beta subunit: MSTE_04334.
- (25R)-3-Oxocholest-4-en-26-oate => (25R)-3-Oxocholest-4-en-26-oyl-CoA. (25R)-3-Oxocholest-4-en-26-oate + ATP + CoA <=> (25R)-3-Oxocholest-4-en-26-oyl-CoA + AMP + Diphosphate (R13461, EC 6.2.1.42). Catalysed by 3-oxocholest-4-en-26-oate---CoA ligase: MSTE_04338.
- (25R)-3-Oxocholest-4-en-26-oyl-CoA <=> (25S)-3-Oxocholest-4-en-26-oyl-CoA (R13462, EC 5.1.99.4). Catalysed by alpha-methylacyl-CoA racemase: MSTE_00777, MSTE_03478.
- 5alpha-Androstane-3,17-dione => Androstenedione. 5alpha-Androstane-3,17-dione + Acceptor <=> Androstenedione + Reduced acceptor (R01834, EC 1.3.99.5). Catalysed by 3-oxo-5alpha-steroid 4-dehydrogenase: MSTE_00582.
- 5-Androstene-3,17-dione <=> Androstenedione (R09955, EC 5.3.3.1). Catalysed by steroid Delta-isomerase: MSTE_01173, MSTE_04345.
- 3,24-Dioxocholest-4-en-26-oyl-CoA => Propanoyl-CoA + 3-Oxochol-4-en-24-oyl-CoA. 3,24-Dioxocholest-4-en-26-oyl-CoA + CoA <=> 3-Oxochol-4-en-24-oyl-CoA + Propanoyl-CoA (R13467, EC 2.3.1.16). Catalysed by acetyl-CoA acyltransferase: MSTE_00339, MSTE_00558, MSTE_00571, MSTE_00944, MSTE_01785, MSTE_03485, MSTE_03523.
- 3-Oxochol-4-en-24-oyl-CoA => 3-Oxochol-4,22-dien-24-oyl-CoA. 3-Oxochol-4-en-24-oyl-CoA + Acceptor <=> 3-Oxochol-4,22-dien-24-oyl-CoA + Reduced acceptor (R13468, EC 1.3.99.-). Catalysed by 3-oxochol-4-en-24-oyl-CoA dehydrogenase: MSTE_00537.
- 3-Oxochol-4,22-dien-24-oyl-CoA => (22S)-Hydroxy-3-oxochol-4-en-24-oyl-CoA. 3-Oxochol-4,22-dien-24-oyl-CoA + H2O <=> (22S)-Hydroxy-3-oxochol-4-en-24-oyl-CoA (R13469). Catalysed by 3-oxochol-4,22-dien-24-oyl-CoA hydratase (S-form): MSTE_00580.
- (22S)-Hydroxy-3-oxochol-4-en-24-oyl-CoA => 3,22-Dioxochol-4-en-24-oyl-CoA. (22S)-Hydroxy-3-oxochol-4-en-24-oyl-CoA + NAD+ <=> 3,22-Dioxochol-4-en-24-oyl-CoA + NADH + H+ (R13470, EC 1.1.1.-). Catalysed by (22S)-hydroxy-3-oxochol-4-en-24-oyl-CoA dehydrogenase: MSTE_04331.
- 3,22-Dioxochol-4-en-24-oyl-CoA => Acetyl-CoA + 3-Oxopregnene-20-carboxyl-CoA. 3,22-Dioxochol-4-en-24-oyl-CoA + CoA <=> 3-Oxopregnene-20-carboxyl-CoA + Acetyl-CoA (R13471, EC 2.3.1.16). Catalysed by acetyl-CoA acyltransferase: MSTE_00339, MSTE_00558, MSTE_00571, MSTE_00944, MSTE_01785, MSTE_03485, MSTE_03523.
- 3-Oxopregnene-20-carboxyl-CoA => 3-Oxo-4,17-pregnadiene-20-carboxyl-CoA. 3-Oxopregnene-20-carboxyl-CoA + Acceptor <=> 3-Oxo-4,17-pregnadiene-20-carboxyl-CoA + Reduced acceptor (R13472). Catalysed by 3-oxo-4-pregnene-20-carboxyl-CoA dehydrogenase alpha subunit: MSTE_00573; 3-oxo-4-pregnene-20-carboxyl-CoA dehydrogenase beta subunit: MSTE_00574.
- 3-Oxo-4,17-pregnadiene-20-carboxyl-CoA => 17-Hydroxy-3-oxo-4-pregnene-20-carboxyl-CoA. 3-Oxo-4,17-pregnadiene-20-carboxyl-CoA + H2O <=> 17-Hydroxy-3-oxo-4-pregnene-20-carboxyl-CoA (R13473, EC 4.2.1.-). Catalysed by 3-oxo-4,17-pregnadiene-20-carboxyl-CoA hydratase alpha subunit: MSTE_00575; 3-oxo-4,17-pregnadiene-20-carboxyl-CoA hydratase beta subunit: MSTE_00576.
- 17-Hydroxy-3-oxo-4-pregnene-20-carboxyl-CoA => Propanoyl-CoA + Androstenedione. 17-Hydroxy-3-oxo-4-pregnene-20-carboxyl-CoA <=> Androstenedione + Propanoyl-CoA (R13474, EC 4.1.3.-). Catalysed by 17-hydroxy-3-oxo-4-pregnene-20-carboxyl-CoA lyase: MSTE_00577.
